A KEGG organism pathway
Organism: Mameliella alba (Prokaryotes > Bacteria > Alphaproteobacteria > Mameliella)
The steps and any description are KEGG's general ones. This genome's genes are matched to them by orthology.

[Reactions]
UDP-glucose => UDP-6-sulfoquinovose. UDP-glucose + Sulfite <=> UDP-6-sulfoquinovose + H2O (R05775, EC 3.13.1.1). Catalysed by UDP-sulfoquinovose synthase: sqdB (KU6B_23990).
6-Dehydro-D-glucose => D-Glucose. D-Glucose + NADP+ <=> 6-Dehydro-D-glucose + NADPH + H+ (R12997, EC 1.1.1.432). Catalysed by 6-dehydroglucose reductase: KU6B_04480.
Links (R)-2,3-Dihydroxypropane-1-sulfonate and (2R)-3-Sulfolactate. (R)-2,3-Dihydroxypropane-1-sulfonate + 2 NAD+ + H2O <=> (2R)-3-Sulfolactate + 2 NADH + 2 H+ (R09545, EC 1.1.1.308). Catalysed by sulfopropanediol 3-dehydrogenase: hisD_1 (KU6B_37700), hisD_2 (KU6B_37810), hisD_3 (KU6B_40350).
(2R)-3-Sulfolactate <=> 3-Sulfopyruvate. (2R)-3-Sulfolactate + NAD+ <=> 3-Sulfopyruvate + NADH + H+ (R07136, EC 1.1.1.37). Catalysed by malate dehydrogenase: mdh (KU6B_41870).
Links (2R)-3-Sulfolactate and 3-Sulfopyruvate. (2R)-3-Sulfolactate + NADP+ <=> 3-Sulfopyruvate + NADPH + H+ (R07137, EC 1.1.1.338). Catalysed by (2R)-3-sulfolactate dehydrogenase (NADP+): KU6B_15290.

[Other genes on the map]
KU6B_04490: alkanesulfonate monooxygenase [K26058; EC 1.14.14.181]
KU6B_50380: sulfoquinovose monooxygenase component [K28637; EC 1.5.1.42]

The pathway described above: Sulfoquinovose metabolism - Mameliella alba
KEGG pathway malu00566

[Modules complete in this genome]
Sulfoquinovose degradation, sulfoquinovose => glucose (M01051)
